Fatty acid beta-oxidation in Cochlearius cochlearius

Class: Lipid metabolism. Proteins placed by automatic annotation (unreviewed entries).

Member: carnitine O-palmitoyltransferase (EC 2.3.1.21). Genes: Cpt1a (COCCOC_R08791, A0A7K8PXC0)
  (R)-carnitine + hexadecanoyl-CoA = O-hexadecanoyl-(R)-carnitine + CoA [RHEA:12661]
Member: carnitine O-palmitoyltransferase (EC 2.3.1.21); carnitine O-octanoyltransferase (EC 2.3.1.137). Genes: Cpt2 (COCCOC_R10634, A0A7K8NZL4)
  (R)-carnitine + hexadecanoyl-CoA = O-hexadecanoyl-(R)-carnitine + CoA [RHEA:12661]
  octanoyl-CoA + (R)-carnitine = O-octanoyl-(R)-carnitine + CoA [RHEA:17177]
  4,8-dimethylnonanoyl-CoA + (R)-carnitine = O-4,8-dimethylnonanoyl-(R)-carnitine + CoA [RHEA:44860]
  decanoyl-CoA + (R)-carnitine = O-decanoyl-(R)-carnitine + CoA [RHEA:44828]
  (R)-carnitine + octadecanoyl-CoA = O-octadecanoyl-(R)-carnitine + CoA [RHEA:44840]
  (9Z)-tetradecenoyl-CoA + (R)-carnitine = O-(9Z)-tetradecenoyl-(R)-carnitine + CoA [RHEA:44848]
  eicosanoyl-CoA + (R)-carnitine = O-eicosanoyl-(R)-carnitine + CoA [RHEA:44844]
  tetradecanoyl-CoA + (R)-carnitine = O-tetradecanoyl-(R)-carnitine + CoA [RHEA:44832]
  (5Z)-tetradecenoyl-CoA + (R)-carnitine = O-(5Z)-tetradecenoyl-(R)-carnitine + CoA [RHEA:44852]
  (R)-carnitine + (9Z)-octadecenoyl-CoA = O-(9Z)-octadecenoyl-(R)-carnitine + CoA [RHEA:44856]
  dodecanoyl-CoA + (R)-carnitine = O-dodecanoyl-R-carnitine + CoA [RHEA:40279]
Member: enoyl-CoA hydratase (EC 4.2.1.17); long-chain-3-hydroxyacyl-CoA dehydrogenase (EC 1.1.1.211). Genes: Hadha (COCCOC_R13056, A0A7K8PV35)
  a (3S)-3-hydroxyacyl-CoA = a (2E)-enoyl-CoA + H2O [RHEA:16105]
  a 4-saturated-(3S)-3-hydroxyacyl-CoA = a (3E)-enoyl-CoA + H2O [RHEA:20724]
  (3S)-hydroxyhexadecanoyl-CoA + NAD(+) = 3-oxohexadecanoyl-CoA + NADH + H(+) [RHEA:31159]
  (3S)-hydroxydecanoyl-CoA + NAD(+) = 3-oxodecanoyl-CoA + NADH + H(+) [RHEA:31187]
  (3S)-hydroxyhexadecanoyl-CoA = (2E)-hexadecenoyl-CoA + H2O [RHEA:31163]
  (3S)-hydroxyoctanoyl-CoA + NAD(+) = 3-oxooctanoyl-CoA + NADH + H(+) [RHEA:31195]
  (3S)-3-hydroxydodecanoyl-CoA + NAD(+) = 3-oxododecanoyl-CoA + NADH + H(+) [RHEA:31179]
  (3S)-hydroxytetradecanoyl-CoA + NAD(+) = 3-oxotetradecanoyl-CoA + NADH + H(+) [RHEA:31167]
  (3S)-3-hydroxydodecanoyl-CoA = (2E)-dodecenoyl-CoA + H2O [RHEA:31075]
  (3S)-hydroxyoctanoyl-CoA = (2E)-octenoyl-CoA + H2O [RHEA:31199]
  a long-chain (3S)-3-hydroxy fatty acyl-CoA + NAD(+) = a long-chain 3-oxo-fatty acyl-CoA + NADH + H(+) [RHEA:52656]
  1'-[1,2-di-(9Z,12Z-octadecadienoyl)-sn-glycero-3-phospho]-3'-[1-(9Z,12Z-octadecadienoyl)-sn-glycero-3-phospho]-glycerol + hexadecanoyl-CoA = 1'-[1,2-di-(9Z,12Z-octadecadienoyl)-sn-glycero-3-phospho]-3'-[1-(9Z,12Z-octadecadienoyl)-2-hexadecanoyl-sn-glycero-3-phospho]-glycerol + CoA [RHEA:43680]
  1'-[1,2-di-(9Z,12Z-octadecadienoyl)-sn-glycero-3-phospho]-3'-[1-(9Z,12Z-octadecadienoyl)-sn-glycero-3-phospho]-glycerol + (9Z,12Z)-octadecadienoyl-CoA = 1',3'-bis-[1,2-di-(9Z,12Z-octadecadienoyl)-sn-glycero-3-phospho]-glycerol + CoA [RHEA:43672]
  1'-[1,2-di-(9Z,12Z-octadecadienoyl)-sn-glycero-3-phospho]-3'-[1-(9Z,12Z-octadecadienoyl)-sn-glycero-3-phospho]-glycerol + (9Z)-octadecenoyl-CoA = 1'-[1,2-di-(9Z,12Z-octadecadienoyl)-sn-glycero-3-phospho]-3'-[1-(9Z,12Z-octadecadienoyl)-2-(9Z-octadecenoyl)-sn-glycero-3-phospho]-glycerol + CoA [RHEA:43676]
Member: carnitine O-octanoyltransferase (EC 2.3.1.137). Genes: Crot (COCCOC_R06491, A0A7K8P7D7)
  octanoyl-CoA + (R)-carnitine = O-octanoyl-(R)-carnitine + CoA [RHEA:17177]
  4,8-dimethylnonanoyl-CoA + (R)-carnitine = O-4,8-dimethylnonanoyl-(R)-carnitine + CoA [RHEA:44860]
Other members. Genes: Hsd17b4 (COCCOC_R14503, A0A7K8PKT4)
